L-phenylalanine biosynthesis in Mycolicibacterium rhodesiae NBB3

Class: Amino-acid biosynthesis. Proteins placed by automatic annotation (unreviewed entries).

Sub-pathway: phenylpyruvate from prephenate
Step 1 of 1: prephenate dehydratase (EC 4.2.1.51). Genes: pheA (MycrhN_1920, G8RNJ7)
  prephenate + H(+) = 3-phenylpyruvate + CO2 + H2O [RHEA:21648]
